LPS lipid A biosynthesis in Aurantiacibacter spongiae

Class: Bacterial outer membrane biogenesis. Proteins placed by automatic annotation (unreviewed entries).

Member: UDP-N-acetylglucosamine diphosphorylase (EC 2.7.7.23); glucosamine-1-phosphate N-acetyltransferase (EC 2.3.1.157). Genes: glmU (EG799_04065, A0A3N5CRC7)
  N-acetyl-alpha-D-glucosamine 1-phosphate + UTP + H(+) = UDP-N-acetyl-alpha-D-glucosamine + diphosphate [RHEA:13509]
  alpha-D-glucosamine 1-phosphate + acetyl-CoA = N-acetyl-alpha-D-glucosamine 1-phosphate + CoA + H(+) [RHEA:13725]
